Phospholipid biosynthesis in Sulfuritalea hydrogenivorans sk43H DSM 22779

Genome GCF_000828635.1 (Betaproteobacteria); 8 of 8 orthologous groups present.

- PlsB, Glycerol-3-phosphate O-acyltransferase (COG2937; EC 2.3.1.15): SUTH_RS01630 (WP_148312821.1, 836 aa)
- PlsC, 1-acyl-sn-glycerol-3-phosphate acyltransferase (COG0204; EC 2.3.1.51): SUTH_RS01205 (WP_041096444.1, 625 aa), SUTH_RS06750 (WP_171817328.1, 264 aa), SUTH_RS08550 (WP_041098570.1, 934 aa), SUTH_RS15610 (WP_041100533.1, 242 aa), SUTH_RS17350 (WP_052473757.1, 186 aa), SUTH_RS17650 (WP_041101131.1, 300 aa)
- CdsA, CDP-diglyceride synthetase (COG0575; EC 2.7.7.41): SUTH_RS11295 (WP_231850998.1, 245 aa)
- Cls, Phosphatidylserine/phosphatidylglycerophosphate/cardiolipin synthase (COG1502; EC 2.7.8.8): SUTH_RS00285 (WP_052472979.1, 397 aa), SUTH_RS13230 (WP_197539591.1, 179 aa)
- Psd, Phosphatidylserine decarboxylase (COG0688; EC 4.1.1.65): SUTH_RS15350 (WP_041100466.1, 282 aa)
- PgsA, Phosphatidylglycerophosphate synthase (COG0558; EC 2.7.8.5): SUTH_RS07810 (WP_041098353.1, 187 aa)
- PgpA, Phosphatidylglycerophosphatase A (COG1267; EC 3.1.3.27): SUTH_RS17250 (WP_231851063.1, 165 aa)
- PgpB, Membrane-associated phospholipid phosphatase (COG0671; EC 3.1.3.27): SUTH_RS07760 (WP_052473433.1, 174 aa), SUTH_RS14560 (WP_052473674.1, 208 aa)
